# Mannose type O-glycan biosynthesis - Physeter macrocephalus (sperm whale)
KEGG pathway pcad00515
Organism: Physeter macrocephalus (sperm whale) (Eukaryotes > Animals > Mammals > Artiodactyla)
The steps and any description are KEGG's general ones. This genome's genes are matched to them by orthology.
Class: Metabolism > Glycan biosynthesis and metabolism

Biosynthesis of mammalian O-mannosyl glycans is initiated by the transfer of mannose from mannose-P-Dol to serine or threonine residue, followed by extensions with N-acetylglucosamine (GlcNAc) and galactose (Gal) to generate core M1, M2 and M3 glycans. Core M1 and M2 glycans can then be further attached by fucose residues, sialic acid terminals and sulfatded glucuroinc acid terminals. Core M3 glycan is involved in the synthesis of alpha-dystroglycan, a heavily glycosylated protein found in muscle and brain tissues. Core M3 glycan contains a tandem repeat of ribitol 5-phosphate (Rbo5P) and -alpha3-GlcA-beta3-Xyl- repeating structures. Defects of genes encoding core glycans and modified core M3 glycans are associated with various congenital diseases, such as muscular dystrophies caused by reduced O-mannosylation of alpha-dystroglycan in skeletal muscles.

## O-glycan biosynthesis, mannose type (core M3) (module M00872, complete in this genome)
(1) Dolichyl phosphate D-mannose + [Protein]-L-serine => (Man)1 (Ser/Thr)1. Dolichyl phosphate D-mannose + [Protein]-L-serine <=> Dolichyl phosphate + G13027 (R07620, EC 2.4.1.109). Catalysed by dolichyl-phosphate-mannose-protein mannosyltransferase: POMT2 (102981095), POMT1 (102994817).
(2) (Man)1 (Ser/Thr)1 => (GlcNAc)1 (Man)1 (Ser/Thr)1. UDP-N-acetyl-D-glucosamine + G13027 <=> UDP + G13087 (R11407, EC 2.4.1.312). Catalysed by protein O-mannose beta-1,4-N-acetylglucosaminyltransferase: POMGNT2 (102990521).
(3) (GlcNAc)1 (Man)1 (Ser/Thr)1 => O-mannose core M3. G13087 + UDP-N-acetyl-D-galactosamine <=> O-mannose core M3 + UDP (R12292, EC 2.4.1.313). Catalysed by beta-1,3-N-acetylgalactosaminyltransferase 2: B3GALNT2 (102976716).
(4) O-mannose core M3 => Phospho-core M3. O-mannose core M3 + ATP <=> Phospho-core M3 + ADP (R12293, EC 2.7.1.183). Catalysed by glycoprotein-mannosyl O6-kinase: POMK (102996084).
(5) New starting compound: CTP + D-Ribitol 5-phosphate => CDP-ribitol. CTP + D-Ribitol 5-phosphate <=> Diphosphate + CDP-ribitol (R02921, EC 2.7.7.40). Catalysed by D-ribitol-5-phosphate cytidylyltransferase: CRPPA (102973887).
(6) CDP-ribitol + Phospho-core M3 => (GalNAc)1 (GlcNAc)1 (Man)1 (Rib-ol)1 (P)2 (Ser/Thr)1. Phospho-core M3 + CDP-ribitol <=> G13093 + CMP (R12294, EC 2.7.8.-). Catalysed by fukutin: FKTN (102992811).
(7) (GalNAc)1 (GlcNAc)1 (Man)1 (Rib-ol)1 (P)2 (Ser/Thr)1 => (GalNAc)1 (GlcNAc)1 (Man)1 (Rib-ol)2 (P)3 (Ser/Thr)1. G13093 + CDP-ribitol <=> G13094 + CMP (R12295, EC 2.7.8.-). Catalysed by fukutin-related protein: FKRP (102975408).
(8) (GalNAc)1 (GlcNAc)1 (Man)1 (Rib-ol)2 (P)3 (Ser/Thr)1 => (GalNAc)1 (GlcNAc)1 (Man)1 (Rib-ol)2 (Xyl)1 (P)3 (Ser/Thr)1. UDP-D-xylose + G13094 <=> UDP + G13095 (R12244, EC 2.4.2.61). Catalysed by alpha-dystroglycan beta1,4-xylosyltransferase: RXYLT1 (102973659), 102979593.
(9) (GalNAc)1 (GlcNAc)1 (Man)1 (Rib-ol)2 (Xyl)1 (P)3 (Ser/Thr)1 => (GalNAc)1 (GlcA)1 (GlcNAc)1 (Man)1 (Rib-ol)2 (Xyl)1 (P)3 (Ser/Thr)1. G13095 + UDP-D-glucuronate <=> G13096 + UDP (R12296, EC 2.4.1.-). Catalysed by beta-1,4-glucuronyltransferase 1: B4GAT1 (102986256).
(10) (GalNAc)1 (GlcA)1 (GlcNAc)1 (Man)1 (Rib-ol)2 (Xyl)1 (P)3 (Ser/Thr)1 => (GalNAc)1 (GlcA)1 (GlcNAc)1 (Man)1 (Rib-ol)2 (Xyl)2 (P)3 (Ser/Thr)1. G13096 + UDP-D-xylose <=> G13097 + UDP (R12297, EC 2.4.2.-). Catalysed by glycosyltransferase-like protein LARGE: LARGE2 (102986436), LARGE1 (102989855).
(11) (GalNAc)1 (GlcA)1 (GlcNAc)1 (Man)1 (Rib-ol)2 (Xyl)2 (P)3 (Ser/Thr)1 => (GalNAc)1 (GlcA)2 (GlcNAc)1 (Man)1 (Rib-ol)2 (Xyl)2 (P)3 (Ser/Thr)1. G13097 + UDP-D-glucuronate <=> G13098 + UDP (R12298, EC 2.4.1.-). Catalysed by glycosyltransferase-like protein LARGE: LARGE2, LARGE1.

## Further reactions
  (Man)1 (Ser/Thr)1 => (GlcNAc)1 (Man)1 (Ser/Thr)1. UDP-N-acetyl-D-glucosamine + G13027 <=> UDP + G13026 (R07619, EC 2.4.1.-). Catalysed by beta-1,2-N-acetylglucosaminyltransferase: POMGNT1 (102976527).
  (GlcNAc)1 (Man)1 (Ser/Thr)1 => (GlcNAc)2 (Man)1 (Ser/Thr)1. UDP-N-acetyl-D-glucosamine + G13026 <=> UDP + G13028 (R07621, EC 2.4.1.-). Catalysed by mannosyl alpha-1,6-glycoprotein beta-1,6-N-acetyl-glucosaminyltransferase, isozyme B: MGAT5B (102983477).

## Other genes on the map
  B3GAT1 (102980809): galactosylgalactosylxylosylprotein 3-beta-glucuronosyltransferase 1 isoform X6 [K00735; EC 2.4.1.135]
  B4GALT1 (102981888): beta-1,4-galactosyltransferase 1 isoform X1 [K07966; EC 2.4.1.22, 2.4.1.90, 2.4.1.38, 2.4.1.-]
  FUT4 (102983361): alpha-(1,3)-fucosyltransferase 4 [K07632; EC 2.4.1.-]
  B3GAT2 (102984482): galactosylgalactosylxylosylprotein 3-beta-glucuronosyltransferase 2 isoform X2 [K10157; EC 2.4.1.135]
  ST3GAL3 (102989838): CMP-N-acetylneuraminate-beta-1,4-galactoside alpha-2,3-sialyltransferase isoform X1 [K00781; EC 2.4.3.6]
  CHST10 (102990717): carbohydrate sulfotransferase 10 isoform X2 [K09674; EC 2.8.2.-]
  B4GALT2 (102991108): beta-1,4-galactosyltransferase 2 [K07967; EC 2.4.1.22, 2.4.1.90, 2.4.1.38, 2.4.1.-]
  B4GALT3 (102991770): beta-1,4-galactosyltransferase 3 [K07968; EC 2.4.1.90, 2.4.1.38, 2.4.1.-]
  FUT9 (102993317): 4-galactosyl-N-acetylglucosaminide 3-alpha-L-fucosyltransferase 9 [K03663; EC 2.4.1.152]

## Compounds on the reference map, across all species
CTP; CDP-ribitol; D-Ribitol 5-phosphate; [Protein]-L-serine; Dolichyl phosphate D-mannose; (GlcNAc)1 (Man)1 (Ser/Thr)1; (Man)1 (Ser/Thr)1; (GlcNAc)2 (Man)1 (Ser/Thr)1; (Gal)1 (GlcA)1 (GlcNAc)1 (Man)1 (Ser/Thr)1; (Gal)2 (GlcA)1 (GlcNAc)2 (Man)1 (Ser/Thr)1; O-Mannose core M1; (Gal)1 (GlcNAc)1 (Man)1 (Neu5Ac)1 (Ser/Thr)1; O-Mannose core M2; (GlcNAc)1 (Man)1 (Ser/Thr)1; (Gal)1 (GlcA)1 (GlcNAc)1 (Man)1 (S)1 (Ser/Thr)1; (Gal)2 (GlcA)1 (GlcNAc)2 (Man)1 (S)1 (Ser/Thr)1; (Gal)2 (GlcNAc)2 (Man)1 (Neu5Ac)2 (Ser/Thr)1; O-mannose core M3; Phospho-core M3; (GalNAc)1 (GlcNAc)1 (Man)1 (Rib-ol)1 (P)2 (Ser/Thr)1; (GalNAc)1 (GlcNAc)1 (Man)1 (Rib-ol)2 (P)3 (Ser/Thr)1; (GalNAc)1 (GlcNAc)1 (Man)1 (Rib-ol)2 (Xyl)1 (P)3 (Ser/Thr)1; (GalNAc)1 (GlcA)1 (GlcNAc)1 (Man)1 (Rib-ol)2 (Xyl)1 (P)3 (Ser/Thr)1; (GalNAc)1 (GlcA)1 (GlcNAc)1 (Man)1 (Rib-ol)2 (Xyl)2 (P)3 (Ser/Thr)1; (GalNAc)1 (GlcA)2 (GlcNAc)1 (Man)1 (Rib-ol)2 (Xyl)2 (P)3 (Ser/Thr)1; (GalNAc)1 (GlcA)2 (GlcNAc)1 (Man)1 (Rib-ol)2 (Xyl)2 (*)1 (P)3 (Ser/Thr)1; (Gal)1 (GlcNAc)1 (LFuc)1 (Man)1 (Ser/Thr)1

## Modules complete in this genome
  O-glycan biosynthesis, mannose type (core M3) (M00872)

## Related pathways
  N-Glycan biosynthesis
